Organism: Brassica rapa
Source: MapMan bin assignment (PLAZA 5.0)

Genes assigned to this bin (1):
- BraA03t14939Z

MapMan bin: Cell cycle organisation > mitosis and meiosis > meiotic recombination > DNA strand exchange > HOP2-MND1 presynaptic filament stabilization complex > component MND1
Identifier: 13.3.5.4.5.1
Parent bin: Cell cycle organisation > mitosis and meiosis > meiotic recombination > DNA strand exchange > HOP2-MND1 presynaptic filament stabilization complex
